# Protein translocation > chloroplast > thylakoid membrane SRP insertion system > membrane insertase (ALB3/ALB4)

Organism: Oryza brachyantha
Source: MapMan bin assignment (PLAZA 5.0)

Genes assigned to this bin (2):
- LOC102705243 (inner membrane protein PPF-1, chloroplastic-like)
- OB01G13210

Identifier: 23.1.7.5
Parent bin: Protein translocation > chloroplast > thylakoid membrane SRP insertion system
